CTP biosynthesis via de novo pathway in Azohydromonas caseinilytica

Class: Pyrimidine metabolism. Proteins placed by automatic annotation (unreviewed entries).

Sub-pathway: UDP from UMP (UMPK route)
Step 1 of 1: UMP kinase (EC 2.7.4.22). Genes: pyrH (HHL10_04790, A0A848F7G7)
  UMP + ATP = UDP + ADP [RHEA:24400]

Sub-pathway: CTP from UDP
Step 2 of 2: CTP synthase (glutamine hydrolyzing) (EC 6.3.4.2). Genes: pyrG (HHL10_06705, A0A848F7E2)
  UTP + L-glutamine + ATP + H2O = CTP + L-glutamate + ADP + phosphate + 2 H(+) [RHEA:26426]
  UTP + NH4(+) + ATP = CTP + ADP + phosphate + 2 H(+) [RHEA:16597]
  L-glutamine + H2O = L-glutamate + NH4(+) [RHEA:15889]
